L-cysteine biosynthesis in Xanthomonas theicola

Class: Amino-acid biosynthesis. Proteins placed by automatic annotation (unreviewed entries).

Sub-pathway: L-cysteine from L-serine
Step 1 of 2. Genes: XthCFBP4691_17815 (A0A2S6ZAZ8)
  succinyl-CoA + L-serine = O-succinyl-L-serine + CoA [RHEA:52820]
Step 2 of 2: cysteine synthase (EC 2.5.1.47). Genes: cysK (XthCFBP4691_04165, A0A2S6ZJI9)
  O-acetyl-L-serine + hydrogen sulfide = L-cysteine + acetate [RHEA:14829]
